Organism: Durio zibethinus
Source: MapMan bin assignment (PLAZA 5.0)

Genes assigned to this bin (1):
- Duzib093G1563

MapMan bin: Cell wall organisation > pectin > rhamnogalacturonan I > modification and degradation > alpha-L-arabinofuranosidase activities > bifunctional alpha-L-arabinofuranosidase and beta-D-xylosidase (ASD)
Identifier: 21.3.2.2.4.1
Parent bin: Cell wall organisation > pectin > rhamnogalacturonan I > modification and degradation > alpha-L-arabinofuranosidase activities
